Pathway: Fructose and mannose metabolism - Rickettsia endosymbiont of Cimex lectularius
KEGG pathway rex00051
Organism: Rickettsia endosymbiont of Cimex lectularius (Prokaryotes > Bacteria > Alphaproteobacteria > Rickettsia)
Derived from the reference map by orthology, which does not show that the pathway is active here.
Class: Metabolism > Carbohydrate metabolism

## GDP-Man biosynthesis, Man => GDP-Man (module M01015, partly present)
1. D-Mannose => D-Mannose 6-phosphate. Reaction R01326. No gene is listed for this step.
2. D-Mannose 6-phosphate <=> D-Mannose 1-phosphate (R01818, EC 5.4.2.8). Catalysed by phosphomannomutase: LF884_03695.
3. D-Mannose 1-phosphate => GDP-mannose. GTP + D-Mannose 1-phosphate <=> Diphosphate + GDP-mannose (R00885, EC 2.7.7.13). Catalysed by mannose-1-phosphate guanylyltransferase: LF884_00615.

## Further reactions
D-Glyceraldehyde 3-phosphate <=> Glycerone phosphate (R01015, EC 5.3.1.1). Catalysed by triosephosphate isomerase (TIM): LF884_06055.
D-Allose 6-phosphate <=> D-Allulose 6-phosphate (R09030, EC 5.3.1.6). Catalysed by ribose 5-phosphate isomerase B: rpiB (LF884_00855).
